unsaturated, even numbered fatty acid β-oxidation

Organism: Arabidopsis halleri
Source: AhalleriCyc enzyme list, placed on PMN pathways by enzyme name (computationally predicted pathway/genome database)

Reactions in order:
1. a 2,3,4-saturated (3R)-3-hydroxyacyl-CoA <=> a 2,3,4-saturated (3S)-3-hydroxyacyl-CoA (EC 5.1.2.3; OHBUTYRYL-COA-EPIM-RXN)
   no enzyme is linked to this step in the database
2. a 2,3,4-saturated (3R)-3-hydroxyacyl-CoA => a (2E)-2-enoyl-CoA + H2O (EC 4.2.1.119; RXN-7699)
   enzyme: D-specific enoyl-CoA hydratase, encoded by Ah8G27070, Ah2G27900, Ah8G17100
3. a (2E,4Z)-2,4-dienoyl-CoA + NADPH + H+ => a (3E)-3-enoyl-CoA + NADP+ (EC 1.3.1.124; RXN-7835)
   enzyme: 2,4-dienoyl-CoA reductase, encoded by Ah3G14290
4. a (3E)-3-enoyl-CoA <=> a (2E)-2-enoyl-CoA (EC 5.3.3.8; RXN-7836)
   enzyme: enoyl-CoA isomerase, encoded by Ah2G13500, Ah7G11490, Ah3G00410, Ah7G30390, Ah7G30400
5. a (2E)-2-enoyl-CoA + H2O <=> a 2,3,4-saturated (3S)-3-hydroxyacyl-CoA (EC 4.2.1.17; ENOYL-COA-HYDRAT-RXN)
   enzyme: enoyl-CoA hydratase, encoded by Ah7G11490, Ah3G00410
   follows step 2

Genes (9): Ah8G27070, Ah2G27900, Ah8G17100, Ah3G14290, Ah2G13500, Ah7G11490, Ah3G00410, Ah7G30390, Ah7G30400

Identifier: PWY-5138
Synonyms: fatty acid β-oxidation IV (unsaturated, even number)
Pathway class: Fatty Acid Degradation
Evidence in the reference record: computational

Summary (from the reference record of this pathway):
Some of the most prevalent fatty acids in lipid storage tissues, such as linoleate and α-linolenate, contain cis-double bonds on even-numbered carbons. When such fatty acids are processed by the first enzyme of the core β-oxidation pathway, short-chain acyl-CoA oxidase (see fatty acid β-oxidation II (peroxisome)), they are converted into a (2E,4Z)-2,4-dienoyl-CoA. This intermediate cannot proceed directly through the core β-oxidation pathway, and must be processed via either of two alternative routes. In the first route a (2E,4Z)-2,4-dienoyl-CoA enters the so called reductase/isomerase pathway, which involves the enzymes 2,4-dienoyl-CoA reductase and delta-3, delta2-enoyl-CoA isomerase. In this route the dienoyl-CoA is converted to a (2E)-2-enoyl-CoA, which can be processed further by the core β-oxidation pathway. Alternatively, a (2E,4Z)-2,4-dienoyl-CoA can be converted to a (2Z)-2-enoyl-CoA through one more cycle of core beta-oxidation pathway. A cis-2-enoyl-CoA cannot be completely degraded via the core β-oxidation pathway since its hydratation yields a 2,3,4-saturated (3R)-3-hydroxyacyl-CoA which is not a substrate for ENZRXN-12592. Thus, the D-3-hydroxyacyl-CoA enters the so called epimerase pathway that involves converting a 2,3,4-saturated (3R)-3-hydroxyacyl-CoA to a 2,3,4-saturated (3S)-3-hydroxyacyl-CoA by ENZRXN-12606. Alternatively, this conversion can be performed by two stereo-specific enoyl-CoA hydratases. The L-3-hydroxyacyl-CoA then returns to the core β-oxidation pathway for complete degradation. The ENZRXN-12609 and ENZRXN-12606 activities, together with two enzyme activities also found in the core β-oxidation pathway, namely ENZRXN-12601 (2-enoyl-CoA hydratase I) and ENZRXN-12592, are attributed to a single multifunctional protein (MFP). Studies in Cucumis sativus cotyledon suggested the epimerase pathway is much more effective than the reductase/isomerase pathway [PMID 1879422], whereas studies in Arabidopsis thaliana indicated that both pathways have a similar contribution [PMID 11080293].
